Nutrient uptake > transition metal homeostasis > uptake systems > reduction-based strategy
Zea mays, MapMan bin assignment (MapMan store resource 537)

Identifier: 25.4.1.1
Parent bin: Nutrient uptake > transition metal homeostasis > uptake systems
Child terms with annotated genes: Nutrient uptake > transition metal homeostasis > uptake systems > reduction-based strategy > metal ion-chelate reductase (FRO) (1); Nutrient uptake > transition metal homeostasis > uptake systems > reduction-based strategy > regulatory ubiquitin ligase targeted to IRT1 (IDF1) (1)

Nutrient uptake > transition metal homeostasis > uptake systems > reduction-based strategy > metal ion-chelate reductase (FRO) (1):
LOC100281526

Nutrient uptake > transition metal homeostasis > uptake systems > reduction-based strategy > regulatory ubiquitin ligase targeted to IRT1 (IDF1) (1):
LOC109939596
